EMBL GEMs Rubritalea marina DSM 17716: Histidine metabolism
Organism: Rubritalea marina DSM 17716
10 reactions and 10 genes.
The model file names no subsystems; reactions are grouped by the subsystem or pathway that their identifiers have in BiGG, VMH, KEGG or MetaCyc, so a group may be only a fragment of its pathway.

1. Allantoate amidinohydrolase  reversible (ALLTAHr), EC 3.5.3.4
   Allantoate + H2O ⇌ (-)-Ureidoglycolate + Urea  (cytosol)

2. Histidinol-phosphatase (HISTP), EC 3.1.3.15
   H2O + L-Histidinol phosphate → L-Histidinol + Phosphate  (cytosol)
   Genes: WP_018971119.1 or WP_033367063.1

3. Histidinol dehydrogenase (HISTD), EC 1.1.1.23
   H2O + L-Histidinol + 2 NAD+ → 3 H+ + L-Histidine + 2 NADH  (cytosol)
   Genes: WP_018970328.1

4. Phosphoribosylpyrophosphate synthetase (PRPPS), EC 2.7.6.1
   ATP + Alpha-D-Ribose 5-phosphate ⇌ AMP + H+ + 5-Phospho-alpha-D-ribose 1-diphosphate  (cytosol)
   Genes: WP_018970419.1

5. ATP phosphoribosyltransferase (ATPPRT), EC 2.4.2.17
   ATP + 5-Phospho-alpha-D-ribose 1-diphosphate → Diphosphate + 1-(5-Phosphoribosyl)-ATP  (cytosol)
   Genes: WP_018969325.1

6. Phosphoribosyl-ATP pyrophosphatase (PRATPP), EC 3.6.1.31
   H2O + 1-(5-Phosphoribosyl)-ATP → H+ + Diphosphate + 1-(5-Phosphoribosyl)-AMP  (cytosol)
   Genes: WP_018970058.1

7. Phosphoribosyl-AMP cyclohydrolase (PRAMPC), EC 3.5.4.19
   H2O + 1-(5-Phosphoribosyl)-AMP → 1-(5-Phosphoribosyl)-5-[(5-phosphoribosylamino)methylideneamino]imidazole-4-carboxamide  (cytosol)
   Genes: WP_018970058.1

8. 1-(5-phosphoribosyl)-5-[(5-phosphoribosylamino)methylideneamino)imidazole-4-carboxamide isomerase (PRMICI), EC 5.3.1.16
   1-(5-Phosphoribosyl)-5-[(5-phosphoribosylamino)methylideneamino]imidazole-4-carboxamide ⇌ 5-[(5-phospho-1-deoxyribulos-1-ylamino)methylideneamino]-1-(5-phosphoribosyl)imidazole-4-carboxamide  (cytosol)
   Genes: WP_018970463.1

9. Imidazole-glycerol-3-phosphate synthase (IG3PS), EC 4.1.3.-
   L-Glutamine + 5-[(5-phospho-1-deoxyribulos-1-ylamino)methylideneamino]-1-(5-phosphoribosyl)imidazole-4-carboxamide → 5-Amino-1-(5-Phospho-D-ribosyl)imidazole-4-carboxamide + D-erythro-1-(Imidazol-4-yl)glycerol 3-phosphate + L-Glutamate + H+  (cytosol)
   Genes: WP_018969094.1 or WP_026292689.1 or (WP_018969094.1 and WP_026292689.1)

10. Imidazoleglycerol-phosphate dehydratase (IGPDH), EC 4.2.1.19
   D-erythro-1-(Imidazol-4-yl)glycerol 3-phosphate → H2O + 3-(Imidazol-4-yl)-2-oxopropyl phosphate  (cytosol)
   Genes: WP_018969095.1

Genes: WP_018969325.1, WP_018970328.1, WP_018971119.1, WP_033367063.1, WP_018969094.1, WP_026292689.1, WP_018969095.1, WP_018970058.1, WP_018970463.1, WP_018970419.1